EMBL GEMs Roseovarius albus CECT 7450: Alternate Carbon Metabolism
Organism: Roseovarius albus CECT 7450
68 reactions and 66 genes.
The model file names no subsystems; reactions are grouped by the subsystem or pathway that their identifiers have in BiGG, VMH, KEGG or MetaCyc, so a group may be only a fragment of its pathway.

reaction | equation | compartment | EC | gene rule | PMID
2hh24dd hydratase | H2O + 2-Hydroxyhepta-2-4-dienedioate → 2,4-Dihydroxyhept-2-enedioate | cytosol | - | WP_085806925.1 | -
2,4-dihydroxyhept-2-ene-1,7-dioic acid aldolase | 2,4-Dihydroxyhept-2-enedioate → Pyruvate + Succinic semialdehyde | cytosol | 4.1.2.52 | WP_085805497.1 or (WP_085805497.1 and WP_085806926.1) | -
Methylisocitrate lyase | Methylisocitrate ⇌ Pyruvate + Succinate | cytosol | 4.1.3.30 | WP_085806809.1 | -
3-hydroxycinnamate hydroxylase | 3-hydroxycinnamic acid + H+ + Nicotinamide adenine dinucleotide - reduced + O2 → 2,3-dihydroxicinnamic acid + H2O + Nicotinamide adenine dinucleotide | cytosol | 1.14.13.127 | - | -
2,3-dihydroxycinnamate 1,2-dioxygenase | 2,3-dihydroxicinnamic acid + O2 → H+ + 2-hydroxy-6-ketononatrienedioate | cytosol | 1.13.11.16 | - | -
2-hydroxy-6-ketononotrienedioate hydrolase | H2O + 2-hydroxy-6-ketononatrienedioate → Fumarate + H+ + 2-Oxopent-4-enoate | cytosol | 3.7.1.14 | WP_085803814.1 | -
2-oxopent-4-enoate hydratase | H2O + 2-Oxopent-4-enoate → 4-Hydroxy-2-oxopentanoate | cytosol | 4.2.1.80 | WP_085806925.1 | -
Arabinose-5-phosphate isomerase | D-Ribulose 5-phosphate ⇌ D-Arabinose 5-phosphate | cytosol | 5.3.1.13 | WP_085804561.1 | -
N-acetylmuramate 6-phosphate hydrolase | N-acetylmuramate 6-phosphate + H2O → N-Acetyl-D-glucosamine 6-phosphate + D-Lactate | cytosol | 4.2.1.126 | - | -
N-acetylglucosamine-6-phosphate deacetylase | N-Acetyl-D-glucosamine 6-phosphate + H2O → Acetate + D-Glucosamine 6-phosphate | cytosol | 3.5.1.25 | WP_085806447.1 | -
Alcohol dehydrogenase (glycerol) | D-Glyceraldehyde + H+ + Nicotinamide adenine dinucleotide - reduced ⇌ Glycerol + Nicotinamide adenine dinucleotide | cytosol | 1.1.1.72 | WP_085805533.1 or WP_085805718.1 | -
Glycerol kinase | ATP + Glycerol → ADP + Glycerol 3-phosphate + H+ | cytosol | 2.7.1.30 | WP_085804540.1 | -
Glycerol-3-phosphate dehydrogenase (NADP) | Glycerol 3-phosphate + Nicotinamide adenine dinucleotide phosphate ⇌ Dihydroxyacetone phosphate + H+ + Nicotinamide adenine dinucleotide phosphate - reduced | cytosol | 1.1.1.94 | WP_085806969.1 | -
Alcohol dehydrogenase (butanol) | Nicotinamide adenine dinucleotide + Butanol ⇌ Butanal + H+ + Nicotinamide adenine dinucleotide - reduced | cytosol | 1.1.1, 1.1.1.- | WP_085805533.1 or WP_085807135.1 | -
Aldehyde dehydrogenase (butanal, NAD) | Butanal + H2O + Nicotinamide adenine dinucleotide → Butyrate (n-C4:0) + 2 H+ + Nicotinamide adenine dinucleotide - reduced | cytosol | - | WP_085805097.1 | -
Aldehyde dehydrogenase (phenylacetaldehyde, NAD) | H2O + Nicotinamide adenine dinucleotide + Phenylacetaldehyde ⇌ 2 H+ + Nicotinamide adenine dinucleotide - reduced + Phenylacetic acid | cytosol | 1.2.1.5 | - | -
Phenylacetate-CoA ligase | ATP + Coenzyme A + Phenylacetic acid → AMP + Phenylacetyl-CoA + Diphosphate | cytosol | 6.2.1.30 | - | -
Ring 1,2-phenylacetyl-CoA epoxidase (NADPH) | H+ + Nicotinamide adenine dinucleotide phosphate - reduced + O2 + Phenylacetyl-CoA → H2O + Nicotinamide adenine dinucleotide phosphate + Ring 1,2-epoxyphenylacetyl-CoA | cytosol | - | - | -
Ring 1,2-epoxyphenylacetyl-CoA isomerase (oxepin-CoA forming) | Ring 1,2-epoxyphenylacetyl-CoA ⇌ 2-oxepin-2(3H)-ylideneacetyl-CoA | cytosol | - | WP_085805933.1 | -
Oxepin-CoA hydrolase/ 3-oxo-5,6-dehydrosuberyl-CoA semialdehyde dehydrogenase (NADP+) | 2-oxepin-2(3H)-ylideneacetyl-CoA + 2 H2O + Nicotinamide adenine dinucleotide phosphate → 3-oxo-5,6-dehydrosuberyl-CoA + 2 H+ + Nicotinamide adenine dinucleotide phosphate - reduced | cytosol | - | - | -
3-oxo-5,6-dehydrosuberyl-CoA thiolase | 3-oxo-5,6-dehydrosuberyl-CoA + Coenzyme A → 2,3-dehydroadipyl-CoA + Acetyl-CoA | cytosol | 2.3.1.223 | WP_085804913.1 and WP_085805933.1 | -
2,3-dehydroadipyl-CoA hydratase | 2,3-dehydroadipyl-CoA + H2O ⇌ (3S)-3-Hydroxyadipyl-CoA | cytosol | 4.2.1.17 | WP_085807467.1 | -
3-hydroxyadipyl-CoA dehydrogenase (NAD+) | (3S)-3-Hydroxyadipyl-CoA + Nicotinamide adenine dinucleotide ⇌ H+ + Nicotinamide adenine dinucleotide - reduced + 3-Oxoadipyl-CoA | cytosol | 1.1.1.35 | WP_085805099.1 | -
Aldehyde dehydrogenase (acetaldehyde, NAD) | Acetaldehyde + H2O + Nicotinamide adenine dinucleotide → Acetate + 2 H+ + Nicotinamide adenine dinucleotide - reduced | cytosol | 1.2.1.5 | WP_085803697.1 or WP_085803729.1 or WP_085803996.1 or WP_085805097.1 or WP_085805409.1 or WP_085805545.1 or WP_085806472.1 | -
L-fucose isomerase | D Arabinose ⇌ D-Ribulose | cytosol | 5.3.1.3 | WP_085805495.1 | -
Arginine deiminase | L-Arginine + H2O → L-Citrulline + Ammonium | cytosol | 3.5.3.6 | WP_085806434.1 or WP_085807479.1 | -
3,5-cyclic-nucleotide phosphodiesterase | H2O + Cyclic diguanosine monophosphate → H+ + 5-Phosphoguanylyl(3->5)guanosine | cytosol | - | WP_085804383.1 or WP_085804685.1 or WP_085804768.1 or WP_085805211.1 or WP_085805456.1 | -
Cytidine hydrolase | Cytidine + H2O → Cytosine + D-Ribose | cytosol | 3.2.2.8 | - | -
Ribokinase | ATP + D-Ribose → ADP + H+ + Alpha-D-Ribose 5-phosphate | cytosol | 2.7.1.15 | - | -
Phosphopentomutase | Alpha-D-Ribose 1-phosphate ⇌ Alpha-D-Ribose 5-phosphate | cytosol | 5.4.2, 5.4.2.2, 5.4.2.7 | WP_085805427.1 | -
D(-)-tartrate dehydratase | D-tartrate → H2O + Oxaloacetate | cytosol | 4.2.1.81 | WP_085806210.1 | -
2-methylcitrate synthase | H2O + Oxaloacetate + Propanoyl-CoA → 2-Methylcitrate + Coenzyme A + H+ | cytosol | 2.3.3.5 | - | -
2-methylcitrate dehydratase | 2-Methylcitrate → Cis-2-Methylaconitate + H2O | cytosol | 4.2.1.79 | - | -
2-methylisocitrate dehydratase | Cis-2-Methylaconitate + H2O ⇌ Methylisocitrate | cytosol | 4.2.1.99 | WP_085803683.1 | -
Formyl-CoA Transferase | Formyl-CoA + Oxalate ⇌ Formate + Oxalyl-CoA | cytosol | 2.8.3.16 | WP_085804560.1 | -
Glucarate dehydratase | D-Glucarate → 5-Dehydro-4-deoxy-D-glucarate + H2O | cytosol | 4.2.1.40 | - | -
5-dehydro-4-deoxyglucarate aldolase | 5-Dehydro-4-deoxy-D-glucarate → 2-Hydroxy-3-oxopropanoate + Pyruvate | cytosol | 4.1.2.20 | WP_085805497.1 | -
Tartronate semialdehyde reductase | 2-Hydroxy-3-oxopropanoate + H+ + Nicotinamide adenine dinucleotide - reduced ⇌ (R)-Glycerate + Nicotinamide adenine dinucleotide | cytosol | 1.1.1.60 | WP_085803811.1 or WP_085805512.1 or WP_085806942.1 | -
Hydroxypyruvate reductase (NADH) | H+ + Hydroxypyruvate + Nicotinamide adenine dinucleotide - reduced → (R)-Glycerate + Nicotinamide adenine dinucleotide | cytosol | 1.1.1.81 | WP_085803865.1 or WP_085804331.1 or WP_085804914.1 or WP_085804938.1 or WP_085806991.1 or WP_085807645.1 | -
Hydroxypyruvate reductase (NADPH) | H+ + Hydroxypyruvate + Nicotinamide adenine dinucleotide phosphate - reduced → (R)-Glycerate + Nicotinamide adenine dinucleotide phosphate | cytosol | 1.1.1.81 | WP_085803865.1 or WP_085804331.1 or WP_085804938.1 | -
Lactaldehyde dehydrogenase | H2O + L-Lactaldehyde + Nicotinamide adenine dinucleotide → 2 H+ + L-Lactate + Nicotinamide adenine dinucleotide - reduced | cytosol | 1.2.1.22 | WP_085805097.1 or WP_085805409.1 or WP_085805718.1 or WP_085807135.1 | -
Lacaldehyde reductase (S-propane-1,2-diol forming) | H+ + L-Lactaldehyde + Nicotinamide adenine dinucleotide - reduced ⇌ (S)-Propane-1,2-diol + Nicotinamide adenine dinucleotide | cytosol | 1.1.1.77 | - | -
Methylmalonyl-CoA mutase | Succinyl-CoA → (S)-Methylmalonyl-CoA | cytosol | - | WP_085806250.1 | -
Methylmalonyl-CoA decarboxylase | H+ + (S)-Methylmalonyl-CoA → CO2 + Propanoyl-CoA | cytosol | 4.1.1.9 | - | -
Pyruvate synthase | 2-Oxobutanoate + Coenzyme A + Ferredoxin (oxidized form 4:2) ⇌ CO2 + H+ + Propanoyl-CoA + Ferredoxin (reduced form 4:2) | cytosol | - | - | -
3-methyl-2-oxopentanoate dehydrogenase (ferredoxin) | (S)-3-Methyl-2-oxopentanoate + Coenzyme A + Ferredoxin (oxidized form 4:2) ⇌ CO2 + H+ + 2-Methylbutanoyl-CoA + Ferredoxin (reduced form 4:2) | cytosol | - | - | -
Phosphate acetyltransferase | Phosphate + Propanoyl-CoA → Coenzyme A + Propanoyl phosphate | cytosol | 2.3.1.8 | WP_085805056.1 | -
Propionate kinase | ADP + Propanoyl phosphate ⇌ ATP + Propionate (n-C3:0) | cytosol | 2.7.2.15 | - | -
Acetate-CoA ligase (ADP-forming) | ATP + Coenzyme A + Propionate (n-C3:0) → ADP + Phosphate + Propanoyl-CoA | cytosol | 6.2.1.13 | WP_085806215.1 | -
Methylmalonyl-CoA epimerase | (R)-Methylmalonyl-CoA ⇌ (S)-Methylmalonyl-CoA | cytosol | 5.1.99.1 | WP_085807014.1 or WP_085807347.1 | -
Methylmalonyl-CoA mutase | Succinyl-CoA → (R)-Methylmalonyl-CoA | cytosol | 5.4.99.2 | WP_085806250.1 | -
Phosphoglycolate phosphatase | 2-Phosphoglycolate + H2O → Glycolate + Phosphate | cytosol | 3.1.3.18 | WP_085806022.1 | -
Glycolate oxidase | Glycolate + Ubiquinone-8 → Glyoxylate + Ubiquinol-8 | cytosol | - | WP_085806441.1 or (WP_085806650.1 and WP_085806651.1) or (WP_085806647.1 and WP_085806650.1 and WP_085806651.1) | -
Glycolate oxidase | Glycolate + Menaquinone 8 → Glyoxylate + Menaquinol 8 | cytosol | - | WP_085806441.1 or (WP_085806650.1 and WP_085806651.1) or (WP_085806647.1 and WP_085806650.1 and WP_085806651.1) | -
Glycolate oxidase | 2-Demethylmenaquinone 8 + Glycolate → 2-Demethylmenaquinol 8 + Glyoxylate | cytosol | - | WP_085806441.1 or (WP_085806650.1 and WP_085806651.1) or (WP_085806647.1 and WP_085806650.1 and WP_085806651.1) | -
Phosphoglucomutase | D-Glucose 1-phosphate ⇌ D-Glucose 6-phosphate | cytosol | 5.4.2.5 | WP_085805427.1 or WP_085806338.1 | -
Phosphomannomutase | D-Mannose 1-phosphate ⇌ D-Mannose 6-phosphate | cytosol | 5.4.2.8 | WP_085805427.1 | -
Mannose-6-phosphate isomerase | D-Mannose 6-phosphate ⇌ D-Fructose 6-phosphate | cytosol | 5.3.1.8 | WP_085805462.1 | -
Sorbitol-6-phosphate dehydrogenase | Nicotinamide adenine dinucleotide + D-Sorbitol 6-phosphate ⇌ D-Fructose 6-phosphate + H+ + Nicotinamide adenine dinucleotide - reduced | cytosol | 1.1.1.140 | WP_085807202.1 | -
Taurine dioxygenase | 2-Oxoglutarate + O2 + Taurine → Aminoacetaldehyde + CO2 + H+ + Sulfite + Succinate | cytosol | 1.14.11.17 | WP_085804002.1 | -
Alpha,alpha-trehalase | H2O + Trehalose → 2 D-Glucose | cytosol | 3.2.1.28 | - | -
Xylose isomerase | D-Glucose ⇌ D-Fructose | cytosol | 5.3.1.5 | - | -
Hexokinase (D-fructose:ATP) | ATP + D-Fructose → ADP + D-Fructose 6-phosphate + H+ | cytosol | 2.7.1.4 | WP_085806988.1 | -
UDPglucose 4-epimerase | UDPglucose ⇌ UDPgalactose | cytosol | 5.1.3.2 | WP_085804861.1 or WP_085805136.1 or WP_085805613.1 | -
Gamma-glutamyl-gamma aminobutyric acid dehydrogenase | Gamma-glutamyl-gamma-butyraldehyde + H2O + Nicotinamide adenine dinucleotide phosphate ⇌ Gamma-glutamyl-gamma aminobutyric acid + 2 H+ + Nicotinamide adenine dinucleotide phosphate - reduced | cytosol | 1.2.1.- | WP_085803697.1 or WP_085805409.1 | -
Gamma-glutamyl-gamma-aminobutyric acid hydrolase | Gamma-glutamyl-gamma aminobutyric acid + H2O → 4-Aminobutanoate + L-Glutamate | cytosol | 3.5.1.94 | WP_085806834.1 | -
Gamma glutamyl putrescine synthase | ATP + L-Glutamate + Putrescine → ADP + Gamma-glutamyl-putrescine + H+ + Phosphate | cytosol | 6.3.1.11 | WP_085803691.1 or WP_085804119.1 | -
Gamma glutamyl putrescine oxidase | Gamma-glutamyl-putrescine + H2O + O2 → Gamma-glutamyl-gamma-butyraldehyde + Hydrogen peroxide + Ammonium | cytosol | - | WP_085803690.1 | -